Organism: Phytohabitans flavus NBRC 107702, genome GCF_011764545.1 (Actinomycetota); 1 of 6 orthologous groups of one pathway present.

- ChiX, Type X secretion system peptidoglycan hydrolase component ChiX (COG6078): Pflav_RS09270 (WP_232071150.1, 298 aa)
Not found in this genome: ChiW (COG6077), ChiY (COG6079), ChiZ (COG6080), LydA (COG6081), ZliS (COG3926)

Pathway or system: Type X secretion system.
